One subsystem of 753.27 (emmamglass/Bacterial_Pathogens_GENRE_Database), a genome-scale metabolic model of Pasteurella canis: 34 reactions.
The model file names no subsystems; reactions are grouped by the subsystem or pathway that their identifiers have in BiGG, VMH, KEGG or MetaCyc, so a group may be only a fragment of its pathway.

- 2 NADPH [cytosol] + O2 [cytosol] + 14 H+ [cytosol] -> 12 H+ [extracellular] + 2 H2O [extracellular] + 2 NADP [cytosol]. Light_rxn_1, no gene assigned.
- Glycerophosphoglycerol [extracellular] <-> Glycerophosphoglycerol [cytosol]. glycerophoglycerol transport via diffusion (extracellular to periplasm), no gene assigned.
- TPP [extracellular] <-> TPP [cytosol]. Thiamine Diphosphate Transport (Plastidial Membrane), no gene assigned.
- Mg [extracellular] <-> Mg [cytosol]. magnesium transport in/out via permease (no H+) (EC 1.A.35.-.-), no gene assigned.
- 2 H+ [extracellular] + Mg [extracellular] <-> 2 H+ [cytosol] + Mg [cytosol]. magnesium (Mg+2) transport in/out via proton antiport (periplasm), no gene assigned.
- Mn2+ [extracellular] <-> Mn2+ [cytosol]. manganese transport in via permease (no H+), no gene assigned.
- Dethiobiotin [extracellular] <-> Dethiobiotin [cytosol]. Transport of dethiobiotin, mitochondrial, no gene assigned.
- methymenaquinol 7 [extracellular] + 2 Co3+ [extracellular] <-> methylmenaquinone 7 [cytosol] + 2 H+ [cytosol] + 2 Co2+ [cytosol]. Co(III) Reductase: S. oneidensis, no gene assigned.
- H+ [extracellular] + Co2+ [extracellular] <-> H+ [cytosol] + Co2+ [cytosol]. cobalt (Co+2) transport out via proton antiport (periplasm), no gene assigned.
- H+ [extracellular] + Nitrite [extracellular] + 3 methymenaquinol 7 [extracellular] <-> 2 H2O [cytosol] + NH3 [cytosol] + 3 methylmenaquinone 7 [cytosol]. Nitrite Reductase (EC 1.7.2.2), no gene assigned.
- Ca2+ [extracellular] + H+ [extracellular] <-> Ca2+ [cytosol] + H+ [cytosol]. calcium transport in/out via proton antiporter (EC 2.A.19.-.-), no gene assigned.
- K+ [extracellular] <-> K+ [cytosol]. Potassium uptake (EC 1.A.1.-.-), no gene assigned.
- D-Glucose [extracellular] + Phosphoenolpyruvate [cytosol] -> Pyruvate [cytosol] + D-glucose-6-phosphate [cytosol]. D-glucose transport via PEP:Pyr PTS (periplasm), no gene assigned.
- 2 L-Serine [extracellular] + 2 H+ [extracellular] <-> 2 L-Serine [cytosol] + 2 H+ [cytosol]. Cotransport of L-serine and H+, no gene assigned.
- H+ [extracellular] + L-Asparagine [extracellular] <-> H+ [cytosol] + L-Asparagine [cytosol]. Trans-Rxnbwi-115637.Ce.Maizeexp.Asn_Asn, no gene assigned.
- 2 L-Methionine [extracellular] + 2 H+ [extracellular] <-> 2 L-Methionine [cytosol] + 2 H+ [cytosol]. Cotransport of L-methionine and H+, no gene assigned.
- L-Lysine [extracellular] + H+ [extracellular] <-> L-Lysine [cytosol] + H+ [cytosol]. L-Lysine Transport Out Via Proton Antiport Reversible, no gene assigned.
- L-Valine [extracellular] + Na+ [extracellular] <-> L-Valine [cytosol] + Na+ [cytosol]. L-Valine Transport In Via Sodium Symport, no gene assigned.
- L-Threonine [extracellular] + Na+ [extracellular] <-> L-Threonine [cytosol] + Na+ [cytosol]. L-threonine  via sodium symport (periplasm), no gene assigned.
- 2 H+ [extracellular] + 2 L-Cysteine [extracellular] <-> 2 H+ [cytosol] + 2 L-Cysteine [cytosol]. Cotransport of L-cysteine and H+, no gene assigned.
- L-Glutamate [extracellular] + L-Aspartate [extracellular] <-> L-Glutamate [cytosol] + L-Aspartate [cytosol]. aspartate-glutamate peroxisomal shuttle, no gene assigned.
- 2 L-Alanine [extracellular] + 2 H+ [extracellular] <-> 2 L-Alanine [cytosol] + 2 H+ [cytosol]. Cotransport of L-alanine and H+, no gene assigned.
- L-Tyrosine [extracellular] <-> L-Tyrosine [cytosol]. L-tyrosine transport via diffusion (extracellular to periplasm), no gene assigned.
- O2 [extracellular] + 4 H+ [extracellular] + 4 Fe2+ [extracellular] <-> 2 H2O [cytosol] + 4 fe3 [cytosol]. Ferric Iron Updtake (Oxidizing), Plasma Membrane, no gene assigned.
- L-Arginine [extracellular] + L-Glutamine [extracellular] <-> L-Arginine [cytosol] + L-Glutamine [cytosol]. sodium independent glutamine/arginine exchange, no gene assigned.
- L-Tryptophan [extracellular] + H+ [extracellular] <-> L-Tryptophan [cytosol] + H+ [cytosol]. Trans-Rxnbwi-115637.Ce.Maizeexp.Trp_Trp (EC 2.A.3.1.-), no gene assigned.
- 2 L-Phenylalanine [extracellular] + 2 H+ [extracellular] <-> 2 L-Phenylalanine [cytosol] + 2 H+ [cytosol]. Cotransport of L-phenylalanine and H+, no gene assigned.
- O2 [extracellular] <-> O2 [cytosol]. O2 Transport (Diffusion), Nucleus, no gene assigned.
- 2 Cl- [extracellular] + H+ [extracellular] <-> H+ [cytosol] + 2 Cl- [cytosol]. Chloride/Proton Antiport, no gene assigned.
- 2 H+ [extracellular] + 2 L-Histidine [extracellular] <-> 2 H+ [cytosol] + 2 L-Histidine [cytosol]. Cotransport of L-histidine and H+, no gene assigned.
- L-Isoleucine [extracellular] + Na+ [extracellular] <-> L-Isoleucine [cytosol] + Na+ [cytosol]. L-Isoleucine Transport In Via Sodium Symport, no gene assigned.
- 2 H+ [extracellular] + 2 L-Leucine [extracellular] <-> 2 H+ [cytosol] + 2 L-Leucine [cytosol]. Cotransport of L-leucine and H+, no gene assigned.
- L-Proline [extracellular] + Na+ [extracellular] <-> L-Proline [cytosol] + Na+ [cytosol]. Na+/Proline-L Symporter, no gene assigned.
- 2 Glycine [extracellular] + 2 H+ [extracellular] <-> 2 Glycine [cytosol] + 2 H+ [cytosol]. Cotransport of L-glycine and H+, no gene assigned.

Subsystem: Transport